Organism: Arabidopsis thaliana
Source: MapMan bin assignment (PLAZA 5.0)

Genes assigned to this bin (1):
- PnsB5 (NAD(P)H dehydrogenase 18)

MapMan bin: Photosynthesis > photophosphorylation > chlororespiration > NADH dehydrogenase-like (NDH) complex > subcomplex B > component PnsB5/NDH18
Identifier: 1.1.8.1.3.5
Parent bin: Photosynthesis > photophosphorylation > chlororespiration > NADH dehydrogenase-like (NDH) complex > subcomplex B
